tyrosine biosynthesis III

Organism: Brachypodium distachyon
Source: BrachyCyc Gramene table (computationally predicted pathway/genome database)

Identifier: PWY-6120
Pathway class: L-tyrosine Biosynthesis
Expected taxonomic range: Embryophyta; Fungi; Bacteria
References: PMID 12354106, 4206476, 4379953, 15171683, 2590341

Summary (from the reference record of this pathway):
General Background The three aromatic amino acids, L-tryptophan, L-tyrosine, and L-phenylalanine, derived from the common precursor chorismate, are constituents of proteins, and precursors of many plant secondary metabolites. Two steps are required for conversion of prephenate to L-tyrosine: a dehydrogenation/decarboxylation and a transamination. Two possible routes for this conversion are known. In the route described in tyrosine biosynthesis I the decarboxylation occurs first, resulting in the intermediate 4-hydroxyphenylpyruvate, followed by a transamination to L-tyrosine. In the second route, described here, transamination occurs first, resulting in formation of L-arogenate, which is subsequently decarboxylated to L-tyrosine. While the first route has been confirmed in many microorganisms, including E.coli and yeast, some other bacteria, including cyanobacteria, as well as many plants, employ the arogenate route [PMID 4206476, 3298985]. The two routes have been reported to co-exist in many microorganisms. In addition, the 4-hydroxyphenylpyruvate route cannot be completely ruled out for plants based on these facts: 1) early studies detected prephenate dehydrogenase activity in mung bean shoots [PMID 4379953]. 2) the Arabidopsis arogenate dehydrogenase TyrAAT2 presents a weak prephenate dehydrogenase activity [PMID 12354106], even though the high Km for prephenate and low specific activity of prephenate dehydrogenase reaction indicates the reaction is unlikely physiologically significant. Two types of arogenate dehydrogenase are known, that utilze either NADP+ or NAD+. These two types are described by the pathways tyrosine biosynthesis II and tyrosine biosynthesis III, respectively. About This Pathway The two key reactions in this pathway are catalyzed by the enzymes prephenate aminotransferase and arogenate dehydrogenase, respectively. Arogenate is the branch-point and the immediate precursor for the synthesis of both tyrosine and phenylalanine. Arogenate dehydrogenase is the key enzyme channeling arogenate towards tyrosine synthesis. Its activity is strongly feedback inhibited by tyrosine. The Arabidopsis arogenate dehydrogenase [PMID 12354106], as well as the enzyme from the cyanobacterium Synechocystis sp. PCC 6803 [PMID 15171683], are strictly NADP-dependent (see tyrosine biosynthesis II). The enzymes from maize and the actinobacterium Actinoplanes missouriensis [PMID 2590341] are strictly NAD-dependent.

Steps:
1. chorismate => prephenate (EC 5.4.99.5; CHORISMATEMUT-RXN)
   enzyme: chorismate mutase activity, encoded by BRADI3G06050, BRADI2G50800, BRADI3G36880, BRADI1G25640
2. prephenate + L-aspartate <=> L-arogenate + oxaloacetate (EC 2.6.1.78; PREPHENATE-ASP-TRANSAMINE-RXN)
   no enzyme is linked to this step in the database
3. prephenate + L-glutamate <=> L-arogenate + 2-oxoglutarate (EC 2.6.1.79; PREPHENATE-TRANSAMINE-RXN)
   no enzyme is linked to this step in the database
   follows step 1
4. L-arogenate + NAD+ => L-tyrosine + CO2 + NADH (EC 1.3.1.43; CYCLOHEXADIENYL-DEHYDROGENASE-RXN)
   enzyme: unnamed (annotated "tyrosine biosynthetic process"), encoded by BRADI1G34790, BRADI1G34807
   follows step 2

Genes (6): BRADI3G06050, BRADI2G50800, BRADI3G36880, BRADI1G25640, BRADI1G34790, BRADI1G34807
